FMN biosynthesis in Glaucomycena venus

Class: Cofactor biosynthesis. Proteins placed by automatic annotation (unreviewed entries).

Other members. Genes: MVEN_01267200 (A0A8H6Y6C7)
